# RNA processing > RNA modification > pseudouridylation > tRNA pseudouridine synthase (TruD)

Organism: Oryza sativa ssp. indica
Source: MapMan bin assignment (PLAZA 5.0)

Genes assigned to this bin (2):
- OsR498G0102075000.01
- OsR498G0511158300.01

Identifier: 16.5.3.3
Parent bin: RNA processing > RNA modification > pseudouridylation
